MapMan bin: Cell wall organisation > pectin > homogalacturonan > biosynthesis > GAUT1:GAUT7 galacturonosyltransferase heterodimer > component GAUT1
Species: Spirodela polyrhiza
Database: MapMan bin assignment (PLAZA 5.0)
Identifier: 21.3.1.1.1.1
Parent bin: Cell wall organisation > pectin > homogalacturonan > biosynthesis > GAUT1:GAUT7 galacturonosyltransferase heterodimer

Genes assigned to this bin (1):
- Spipo2G0012100
